AGORA2 Halomonas campaniensis LS21: Fatty acid synthesis
Organism: Halomonas campaniensis LS21
125 reactions and 20 genes.
Reactions are grouped by the subsystem they have in other AGORA2 strains.

1. 2-methylpropionyl-ACPmalonyl-[acyl-carrier-protein] C-acyltransferase (decarboxylating), EC 2.3.1.41
   2-methylpropionyl-ACP,isobutyryl-ACP + proton + Malonyl-[acyl-carrier protein] => 4-methyl-3-oxo-pentanoyl-ACP + acyl carrier protein + Carbon dioxide  (cytoplasm)
   Genes: (FF32_RS02640 or FF32_RS16805) and FF32_RS11930

2. 4-methyl-3-oxo-pentanoyl-ACPNADP+ oxidoreductase, EC 1.1.1.100
   4-methyl-3-oxo-pentanoyl-ACP + proton + Nicotinamide adenine dinucleotide phosphate - reduced <=> 4-methyl-3-hydroxy-pentanoyl-ACP + Nicotinamide adenine dinucleotide phosphate  (cytoplasm)
   Genes: FF32_RS15810 or FF32_RS16815

3. acyl-[acyl-carrier-protein] synthetase  (n-C12:0), EC 6.2.1.20
   acyl carrier protein + ATP + laurate => AMP + Dodecanoyl-ACP (n-C12:0ACP) + Diphosphate  (cytoplasm)

4. 3-oxoacyl-[acyl-carrier-protein] synthase (n-C14:0), EC 2.3.1.41
   Dodecanoyl-ACP (n-C12:0ACP) + proton + Malonyl-[acyl-carrier protein] => 3-Oxotetradecanoyl-[acyl-carrier protein] + acyl carrier protein + Carbon dioxide  (cytoplasm)
   Genes: ((FF32_RS02640 or FF32_RS16805) and FF32_RS11930) or FF32_RS06795

5. 3-oxoacyl-[acyl-carrier-protein] reductase (n-C14:0), EC 1.1.1.100
   3-Oxotetradecanoyl-[acyl-carrier protein] + proton + Nicotinamide adenine dinucleotide phosphate - reduced <=> (R)-3-Hydroxytetradecanoyl-[acyl-carrier protein] + Nicotinamide adenine dinucleotide phosphate  (cytoplasm)
   Genes: FF32_RS16815 or FF32_RS15810

6. 3-methylbutanoyl-ACPmalonyl-[acyl-carrier-protein] C-acyltransferase (decarboxylating), EC 2.3.1.41
   3-methylbutanoyl-ACP,isovaleryl-ACP + proton + Malonyl-[acyl-carrier protein] => 5-methyl-3-oxo-hexanoyl-ACP + acyl carrier protein + Carbon dioxide  (cytoplasm)
   Genes: FF32_RS11930 and (FF32_RS16805 or FF32_RS02640)

7. 5-methyl-3-oxo-hexanoyl-ACPNADP+ oxidoreductase, EC 1.1.1.100
   5-methyl-3-oxo-hexanoyl-ACP + proton + Nicotinamide adenine dinucleotide phosphate - reduced <=> 5-methyl-3-hydroxy-hexanoyl-ACP + Nicotinamide adenine dinucleotide phosphate  (cytoplasm)
   Genes: FF32_RS16815 or FF32_RS15810

8. 5-methyl-3-hydroxy-hexanoyl-ACP hydro-lyase, EC 4.2.1.59
   5-methyl-3-hydroxy-hexanoyl-ACP => 5-methyl-trans-hex-2-enoyl-ACP + Water  (cytoplasm)

9. 5-methyl-trans-hex-2-enoyl-ACPNAD+ oxidoreductase (A-specific), EC 1.3.1.9
   5-methyl-trans-hex-2-enoyl-ACP + proton + Nicotinamide adenine dinucleotide - reduced => 5-methyl-hexanoyl-ACP + Nicotinamide adenine dinucleotide  (cytoplasm)
   Genes: FF32_RS15850

10. 5-methyl-hexanoyl-ACPmalonyl-[acyl-carrier-protein] C-acyltransferase (decarboxylating), EC 2.3.1.41
   5-methyl-hexanoyl-ACP + proton + Malonyl-[acyl-carrier protein] => 7-methyl-3-oxo-octanoyl-ACP + acyl carrier protein + Carbon dioxide  (cytoplasm)
   Genes: FF32_RS11930 and (FF32_RS16805 or FF32_RS02640)

11. 7-methyl-3-oxo-octanoyl-ACPNADP+ oxidoreductase, EC 1.1.1.100
   7-methyl-3-oxo-octanoyl-ACP + proton + Nicotinamide adenine dinucleotide phosphate - reduced <=> 7-methyl-3-hydroxy-octanoyl-ACP + Nicotinamide adenine dinucleotide phosphate  (cytoplasm)
   Genes: FF32_RS15810 or FF32_RS16815

12. 7-methyl-3-hydroxy-octanoyl-ACP hydro-lyase, EC 4.2.1.59
   7-methyl-3-hydroxy-octanoyl-ACP => 7-methyl-trans-oct-2-enoyl-ACP + Water  (cytoplasm)

13. 7-methyl-trans-oct-2-enoyl-ACPNAD+ oxidoreductase (A-specific), EC 1.3.1.9
   7-methyl-trans-oct-2-enoyl-ACP + proton + Nicotinamide adenine dinucleotide - reduced => 7-methyl-octanoyl-ACP + Nicotinamide adenine dinucleotide  (cytoplasm)
   Genes: FF32_RS15850

14. 7-methyl-octanoyl-ACPmalonyl-[acyl-carrier-protein] C-acyltransferase (decarboxylating), EC 2.3.1.41
   7-methyl-octanoyl-ACP + proton + Malonyl-[acyl-carrier protein] => 9-methyl-3-oxo-decanoyl-ACP + acyl carrier protein + Carbon dioxide  (cytoplasm)
   Genes: FF32_RS11930 and (FF32_RS02640 or FF32_RS16805)

15. 9-methyl-3-oxo-decanoyl-ACPNADP+ oxidoreductase, EC 1.1.1.100
   9-methyl-3-oxo-decanoyl-ACP + proton + Nicotinamide adenine dinucleotide phosphate - reduced <=> 9-methyl-3-hydroxy-decanoyl-ACP + Nicotinamide adenine dinucleotide phosphate  (cytoplasm)
   Genes: FF32_RS16815 or FF32_RS15810

16. 9-methyl-3-hydroxy-decanoyl-ACP hydro-lyase, EC 4.2.1.59
   9-methyl-3-hydroxy-decanoyl-ACP => 9-methyl-trans-dec-2-enoyl-ACP + Water  (cytoplasm)

17. 9-methyl-trans-dec-2-enoyl-ACPNAD+ oxidoreductase (A-specific), EC 1.3.1.9
   9-methyl-trans-dec-2-enoyl-ACP + proton + Nicotinamide adenine dinucleotide - reduced => 9-methyl-decanoyl-ACP + Nicotinamide adenine dinucleotide  (cytoplasm)
   Genes: FF32_RS15850

18. 9-methyl-decanoyl-ACPmalonyl-[acyl-carrier-protein] C-acyltransferase (decarboxylating), EC 2.3.1.41
   9-methyl-decanoyl-ACP + proton + Malonyl-[acyl-carrier protein] => 11-methyl-3-oxo-dodecanoyl-ACP + acyl carrier protein + Carbon dioxide  (cytoplasm)
   Genes: FF32_RS11930 and (FF32_RS16805 or FF32_RS02640)

19. 11-methyl-3-oxo-dodecanoyl-ACPNADP+ oxidoreductase, EC 1.1.1.100
   11-methyl-3-oxo-dodecanoyl-ACP + proton + Nicotinamide adenine dinucleotide phosphate - reduced <=> 11-methyl-3-hydroxy-dodecanoyl-ACP + Nicotinamide adenine dinucleotide phosphate  (cytoplasm)
   Genes: FF32_RS16815 or FF32_RS15810

20. 11-methyl-3-hydroxy-dodecanoyl-ACP hydro-lyase, EC 4.2.1.59
   11-methyl-3-hydroxy-dodecanoyl-ACP => 11-methyl-trans-dodec-2-enoyl-ACP + Water  (cytoplasm)

21. 11-methyl-trans-dodec-2-enoyl-ACPNAD+ oxidoreductase (A-specific), EC 1.3.1.9
   11-methyl-trans-dodec-2-enoyl-ACP + proton + Nicotinamide adenine dinucleotide - reduced => 11-methyl-dodecanoyl-ACP + Nicotinamide adenine dinucleotide  (cytoplasm)
   Genes: FF32_RS15850

22. 11-methyl-dodecanoyl-ACPmalonyl-[acyl-carrier-protein] C-acyltransferase (decarboxylating), EC 2.3.1.41
   11-methyl-dodecanoyl-ACP + proton + Malonyl-[acyl-carrier protein] => 13-methyl-3-oxo-tetra-decanoyl-ACP + acyl carrier protein + Carbon dioxide  (cytoplasm)
   Genes: (FF32_RS16805 or FF32_RS02640) and FF32_RS11930

23. 13-methyl-3-oxo-tetra-decanoyl-ACPNADP+ oxidoreductase, EC 1.1.1.100
   13-methyl-3-oxo-tetra-decanoyl-ACP + proton + Nicotinamide adenine dinucleotide phosphate - reduced <=> 13-methyl-3-hydroxy-tetra-decanoyl-ACP + Nicotinamide adenine dinucleotide phosphate  (cytoplasm)
   Genes: FF32_RS16815 or FF32_RS15810

24. 13-methyl-3-hydroxy-tetra-decanoyl-ACP hydro-lyase, EC 4.2.1.59
   13-methyl-3-hydroxy-tetra-decanoyl-ACP => 13-methyl-trans-tetra-dec-2-enoyl-ACP + Water  (cytoplasm)

25. 13-methyl-trans-tetra-dec-2-enoyl-ACPNAD+ oxidoreductase (A-specific), EC 1.3.1.9
   13-methyl-trans-tetra-dec-2-enoyl-ACP + proton + Nicotinamide adenine dinucleotide - reduced => 13-methyl-tetra-decanoyl-ACP + Nicotinamide adenine dinucleotide  (cytoplasm)
   Genes: FF32_RS15850

26. 13-methyl-tetra-decanoyl-ACPmalonyl-[acyl-carrier-protein] C-acyltransferase (decarboxylating), EC 2.3.1.41
   13-methyl-tetra-decanoyl-ACP + proton + Malonyl-[acyl-carrier protein] => 15-methyl-3-oxo-hexa-decanoyl-ACP + acyl carrier protein + Carbon dioxide  (cytoplasm)
   Genes: (FF32_RS02640 or FF32_RS16805) and FF32_RS11930

27. 15-methyl-3-oxo-hexa-decanoyl-ACPNADP+ oxidoreductase, EC 1.1.1.100
   15-methyl-3-oxo-hexa-decanoyl-ACP + proton + Nicotinamide adenine dinucleotide phosphate - reduced <=> 15-methyl-3-hydroxy-hexa-decanoyl-ACP + Nicotinamide adenine dinucleotide phosphate  (cytoplasm)
   Genes: FF32_RS15810 or FF32_RS16815

28. 15-methyl-3-hydroxy-hexa-decanoyl-ACP hydro-lyase, EC 4.2.1.59
   15-methyl-3-hydroxy-hexa-decanoyl-ACP => 15-methyl-trans-hexa-dec-2-enoyl-ACP + Water  (cytoplasm)

29. 15-methyl-trans-hexa-dec-2-enoyl-ACPNAD+ oxidoreductase (A-specific), EC 1.3.1.9
   15-methyl-trans-hexa-dec-2-enoyl-ACP + proton + Nicotinamide adenine dinucleotide - reduced => 15-methyl-hexa-decanoyl-ACP + Nicotinamide adenine dinucleotide  (cytoplasm)
   Genes: FF32_RS15850

30. 4-methyl-3-oxo-hexanoyl-ACPmalonyl-[acyl-carrier-protein] C-acyltransferase (decarboxylating), EC 2.3.1.41
   2-methylbutanoyl-ACP,2-methylbutyryl-ACP + proton + Malonyl-[acyl-carrier protein] => 4-methyl-3-oxo-hexanoyl-ACP + acyl carrier protein + Carbon dioxide  (cytoplasm)
   Genes: (FF32_RS02640 or FF32_RS16805) and FF32_RS11930

31. 4-methyl-3-oxo-hexanoyl-ACPNADP+ oxidoreductase, EC 1.1.1.100
   4-methyl-3-oxo-hexanoyl-ACP + proton + Nicotinamide adenine dinucleotide phosphate - reduced <=> 4-methyl-3-hydroxy-hexanoyl-ACP + Nicotinamide adenine dinucleotide phosphate  (cytoplasm)
   Genes: FF32_RS16815 or FF32_RS15810

32. 4-methyl-3-hydroxy-hexanoyl-ACP hydro-lyase, EC 4.2.1.59
   4-methyl-3-hydroxy-hexanoyl-ACP => 4-methyl-trans-hex-2-enoyl-ACP + Water  (cytoplasm)

33. 4-methyl-trans-hex-2-enoyl-ACPNAD+ oxidoreductase (A-specific), EC 1.3.1.9
   4-methyl-trans-hex-2-enoyl-ACP + proton + Nicotinamide adenine dinucleotide - reduced => 4-methyl-hexanoyl-ACP + Nicotinamide adenine dinucleotide  (cytoplasm)
   Genes: FF32_RS15850

34. 4-methyl-hexanoyl-ACPmalonyl-[acyl-carrier-protein] C-acyltransferase (decarboxylating), EC 2.3.1.41
   4-methyl-hexanoyl-ACP + proton + Malonyl-[acyl-carrier protein] => 6-methyl-3-oxo-octanoyl-ACP + acyl carrier protein + Carbon dioxide  (cytoplasm)
   Genes: FF32_RS11930 and (FF32_RS02640 or FF32_RS16805)

35. 6-methyl-3-oxo-octanoyl-ACPNADP+ oxidoreductase, EC 1.1.1.100
   6-methyl-3-oxo-octanoyl-ACP + proton + Nicotinamide adenine dinucleotide phosphate - reduced <=> 6-methyl-3-hydroxy-octanoyl-ACP + Nicotinamide adenine dinucleotide phosphate  (cytoplasm)
   Genes: FF32_RS16815 or FF32_RS15810

36. 6-methyl-3-hydroxy-octanoyl-ACP hydro-lyase, EC 4.2.1.59
   6-methyl-3-hydroxy-octanoyl-ACP => 6-methyl-trans-oct-2-enoyl-ACP + Water  (cytoplasm)

37. 6-methyl-trans-oct-2-enoyl-ACPNAD+ oxidoreductase (A-specific), EC 1.3.1.9
   6-methyl-trans-oct-2-enoyl-ACP + proton + Nicotinamide adenine dinucleotide - reduced => 6-methyl-octanoyl-ACP + Nicotinamide adenine dinucleotide  (cytoplasm)
   Genes: FF32_RS15850

38. 6-methyl-octanoyl-ACPmalonyl-[acyl-carrier-protein] C-acyltransferase (decarboxylating), EC 2.3.1.41
   6-methyl-octanoyl-ACP + proton + Malonyl-[acyl-carrier protein] => 8-methyl-3-oxo-decanoyl-ACP + acyl carrier protein + Carbon dioxide  (cytoplasm)
   Genes: FF32_RS11930 and (FF32_RS02640 or FF32_RS16805)

39. 8-methyl-3-oxo-decanoyl-ACPNADP+ oxidoreductase, EC 1.1.1.100
   8-methyl-3-oxo-decanoyl-ACP + proton + Nicotinamide adenine dinucleotide phosphate - reduced <=> 8-methyl-3-hydroxy-decanoyl-ACP + Nicotinamide adenine dinucleotide phosphate  (cytoplasm)
   Genes: FF32_RS16815 or FF32_RS15810

40. 8-methyl-3-hydroxy-decanoyl-ACP hydro-lyase, EC 4.2.1.59
   8-methyl-3-hydroxy-decanoyl-ACP => 8-methyl-trans-dec-2-enoyl-ACP + Water  (cytoplasm)

41. 8-methyl-trans-dec-2-enoyl-ACPNAD+ oxidoreductase (A-specific), EC 1.3.1.9
   8-methyl-trans-dec-2-enoyl-ACP + proton + Nicotinamide adenine dinucleotide - reduced => 8-methyl-decanoyl-ACP + Nicotinamide adenine dinucleotide  (cytoplasm)
   Genes: FF32_RS15850

42. 8-methyl-decanoyl-ACPmalonyl-[acyl-carrier-protein] C-acyltransferase (decarboxylating), EC 2.3.1.41
   8-methyl-decanoyl-ACP + proton + Malonyl-[acyl-carrier protein] => 10-methyl-3-oxo-dodecanoyl-ACP + acyl carrier protein + Carbon dioxide  (cytoplasm)
   Genes: FF32_RS11930 and (FF32_RS16805 or FF32_RS02640)

43. 10-methyl-3-oxo-dodecanoyl-ACPNADP+ oxidoreductase, EC 1.1.1.100
   10-methyl-3-oxo-dodecanoyl-ACP + proton + Nicotinamide adenine dinucleotide phosphate - reduced <=> 10-methyl-3-hydroxy-dodecanoyl-ACP + Nicotinamide adenine dinucleotide phosphate  (cytoplasm)
   Genes: FF32_RS16815 or FF32_RS15810

44. 10-methyl-3-hydroxy-dodecanoyl-ACP hydro-lyase, EC 4.2.1.59
   10-methyl-3-hydroxy-dodecanoyl-ACP => 10-methyl-trans-dodec-2-enoyl-ACP + Water  (cytoplasm)

45. 10-methyl-trans-dodec-2-enoyl-ACPNAD+ oxidoreductase (A-specific), EC 1.3.1.9
   10-methyl-trans-dodec-2-enoyl-ACP + proton + Nicotinamide adenine dinucleotide - reduced => 10-methyl-dodecanoyl-ACP + Nicotinamide adenine dinucleotide  (cytoplasm)
   Genes: FF32_RS15850

46. 10-methyl-dodecanoyl-ACPmalonyl-[acyl-carrier-protein] C-acyltransferase (decarboxylating), EC 2.3.1.41
   10-methyl-dodecanoyl-ACP + proton + Malonyl-[acyl-carrier protein] => 12-methyl-3-oxo-tetra-decanoyl-ACP + acyl carrier protein + Carbon dioxide  (cytoplasm)
   Genes: (FF32_RS16805 or FF32_RS02640) and FF32_RS11930

47. 12-methyl-3-oxo-tetra-decanoyl-ACPNADP+ oxidoreductase, EC 1.1.1.100
   12-methyl-3-oxo-tetra-decanoyl-ACP + proton + Nicotinamide adenine dinucleotide phosphate - reduced <=> 12-methyl-3-hydroxy-tetra-decanoyl-ACP + Nicotinamide adenine dinucleotide phosphate  (cytoplasm)
   Genes: FF32_RS16815 or FF32_RS15810

48. 12-methyl-3-hydroxy-tetra-decanoyl-ACP hydro-lyase, EC 4.2.1.59
   12-methyl-3-hydroxy-tetra-decanoyl-ACP => 12-methyl-trans-tetra-dec-2-enoyl-ACP + Water  (cytoplasm)

49. 12-methyl-trans-tetra-dec-2-enoyl-ACPNAD+ oxidoreductase (A-specific), EC 1.3.1.9
   12-methyl-trans-tetra-dec-2-enoyl-ACP + proton + Nicotinamide adenine dinucleotide - reduced => 12-methyl-tetra-decanoyl-ACP + Nicotinamide adenine dinucleotide  (cytoplasm)
   Genes: FF32_RS15850

50. 12-methyl-tetra-decanoyl-ACPmalonyl-[acyl-carrier-protein] C-acyltransferase (decarboxylating), EC 2.3.1.41
   12-methyl-tetra-decanoyl-ACP + proton + Malonyl-[acyl-carrier protein] => 14-methyl-3-oxo-hexa-decanoyl-ACP + acyl carrier protein + Carbon dioxide  (cytoplasm)
   Genes: FF32_RS11930 and (FF32_RS02640 or FF32_RS16805)

51. 14-methyl-3-oxo-hexa-decanoyl-ACPNADP+ oxidoreductase, EC 1.1.1.100
   14-methyl-3-oxo-hexa-decanoyl-ACP + proton + Nicotinamide adenine dinucleotide phosphate - reduced <=> 14-methyl-3-hydroxy-hexa-decanoyl-ACP + Nicotinamide adenine dinucleotide phosphate  (cytoplasm)
   Genes: FF32_RS16815 or FF32_RS15810

52. 14-methyl-3-hydroxy-hexa-decanoyl-ACP hydro-lyase, EC 4.2.1.59
   14-methyl-3-hydroxy-hexa-decanoyl-ACP => 14-methyl-trans-hexa-dec-2-enoyl-ACP + Water  (cytoplasm)

53. 14-methyl-trans-hexa-dec-2-enoyl-ACPNAD+ oxidoreductase (A-specific), EC 1.3.1.9
   14-methyl-trans-hexa-dec-2-enoyl-ACP + proton + Nicotinamide adenine dinucleotide - reduced => 14-methyl-hexa-decanoyl-ACP + Nicotinamide adenine dinucleotide  (cytoplasm)
   Genes: FF32_RS15850

54. enoyl-[acyl-carrier-protein] reductase (NADH) (n-C10:0), EC 1.3.1.9
   proton + Nicotinamide adenine dinucleotide - reduced + trans-Dec-2-enoyl-[acyl-carrier protein] => Decanoyl-ACP (n-C10:0ACP) + Nicotinamide adenine dinucleotide  (cytoplasm)
   Genes: FF32_RS15850

55. 3-oxoacyl-[acyl-carrier-protein] synthase (n-C12:0), EC 2.3.1.41
   Decanoyl-ACP (n-C10:0ACP) + proton + Malonyl-[acyl-carrier protein] => 3-Oxododecanoyl-[acyl-carrier protein] + acyl carrier protein + Carbon dioxide  (cytoplasm)
   Genes: (FF32_RS11930 and (FF32_RS02640 or FF32_RS16805)) or FF32_RS06795

56. 3-oxoacyl-[acyl-carrier-protein] reductase (n-C12:0), EC 1.1.1.100
   3-Oxododecanoyl-[acyl-carrier protein] + proton + Nicotinamide adenine dinucleotide phosphate - reduced <=> (R)-3-Hydroxydodecanoyl-[acyl-carrier protein] + Nicotinamide adenine dinucleotide phosphate  (cytoplasm)
   Genes: FF32_RS15810 or FF32_RS16815

57. 10-methyl-trans-undec-2-enoyl-ACPNAD+ oxidoreductase (A-specific), EC 1.3.1.9
   10-methyl-trans-undec-2-enoyl-ACP + proton + Nicotinamide adenine dinucleotide - reduced => 10-methyl-undecanoyl-ACP + Nicotinamide adenine dinucleotide  (cytoplasm)
   Genes: FF32_RS15850

58. 10-methyl-undecanoyl-ACPmalonyl-[acyl-carrier-protein] C-acyltransferase (decarboxylating), EC 2.3.1.41
   10-methyl-undecanoyl-ACP + proton + Malonyl-[acyl-carrier protein] => 12-methyl-3-oxo-tridecanoyl-ACP + acyl carrier protein + Carbon dioxide  (cytoplasm)
   Genes: FF32_RS11930 and (FF32_RS16805 or FF32_RS02640)

59. 12-methyl-3-oxo-tridecanoyl-ACPNADP+ oxidoreductase, EC 1.1.1.100
   12-methyl-3-oxo-tridecanoyl-ACP + proton + Nicotinamide adenine dinucleotide phosphate - reduced <=> 12-methyl-3-hydroxy-tridecanoyl-ACP + Nicotinamide adenine dinucleotide phosphate  (cytoplasm)
   Genes: FF32_RS15810 or FF32_RS16815

60. enoyl-[acyl-carrier-protein] reductase (NADH) (n-C12:0), EC 1.3.1.9
   proton + Nicotinamide adenine dinucleotide - reduced + trans-Dodec-2-enoyl-[acyl-carrier protein] => Dodecanoyl-ACP (n-C12:0ACP) + Nicotinamide adenine dinucleotide  (cytoplasm)
   Genes: FF32_RS15850

61. 12-methyl-trans-tridec-2-enoyl-ACPNAD+ oxidoreductase (A-specific), EC 1.3.1.9
   12-methyl-trans-tridec-2-enoyl-ACP + proton + Nicotinamide adenine dinucleotide - reduced => 12-methyl-tridecanoyl-ACP + Nicotinamide adenine dinucleotide  (cytoplasm)
   Genes: FF32_RS15850

62. 12-methyl-tridecanoyl-ACPmalonyl-[acyl-carrier-protein] C-acyltransferase (decarboxylating), EC 2.3.1.41
   12-methyl-tridecanoyl-ACP + proton + Malonyl-[acyl-carrier protein] => 14-methyl-3-oxo-pentadecanoyl-ACP + acyl carrier protein + Carbon dioxide  (cytoplasm)
   Genes: FF32_RS11930 and (FF32_RS02640 or FF32_RS16805)

63. 14-methyl-3-oxo-pentadecanoyl-ACPNADP+ oxidoreductase, EC 1.1.1.100
   14-methyl-3-oxo-pentadecanoyl-ACP + proton + Nicotinamide adenine dinucleotide phosphate - reduced <=> 14-methyl-3-hydroxy-pentadecanoyl-ACP + Nicotinamide adenine dinucleotide phosphate  (cytoplasm)
   Genes: FF32_RS15810 or FF32_RS16815

64. enoyl-[acyl-carrier-protein] reductase (NADH) (n-C14:0), EC 1.3.1.9
   proton + Nicotinamide adenine dinucleotide - reduced + trans-Tetradec-2-enoyl-[acyl-carrier protein] => Myristoyl-ACP (n-C14:0ACP) + Nicotinamide adenine dinucleotide  (cytoplasm)
   Genes: FF32_RS15850

65. 3-oxoacyl-[acyl-carrier-protein] synthase (n-C16:0), EC 2.3.1.41
   proton + Malonyl-[acyl-carrier protein] + Myristoyl-ACP (n-C14:0ACP) => 3-Oxohexadecanoyl-[acyl-carrier protein] + acyl carrier protein + Carbon dioxide  (cytoplasm)
   Genes: ((FF32_RS02640 or FF32_RS16805) and FF32_RS11930) or FF32_RS06795

66. 3-oxoacyl-[acyl-carrier-protein] reductase (n-C16:0), EC 1.1.1.100
   3-Oxohexadecanoyl-[acyl-carrier protein] + proton + Nicotinamide adenine dinucleotide phosphate - reduced <=> R-3-hydroxypalmitoyl-[acyl-carrier protein] + Nicotinamide adenine dinucleotide phosphate  (cytoplasm)
   Genes: FF32_RS16815 or FF32_RS15810

67. 14-methyl-trans-pentadec-2-enoyl-ACPNAD+ oxidoreductase (A-specific), EC 1.3.1.9
   14-methyl-trans-pentadec-2-enoyl-ACP + proton + Nicotinamide adenine dinucleotide - reduced => 14-methyl-pentadecanoyl-ACP + Nicotinamide adenine dinucleotide  (cytoplasm)
   Genes: FF32_RS15850

68. enoyl-[acyl-carrier-protein] reductase (NADH) (n-C16:0), EC 1.3.1.9
   proton + Nicotinamide adenine dinucleotide - reduced + trans-Hexadec-2-enoyl-[acyl-carrier protein] => Nicotinamide adenine dinucleotide + Palmitoyl-ACP (n-C16:0ACP)  (cytoplasm)
   Genes: FF32_RS15850

69. 3-oxoacyl-[acyl-carrier-protein] synthase (n-C18:0), EC 2.3.1.41
   proton + Malonyl-[acyl-carrier protein] + Palmitoyl-ACP (n-C16:0ACP) => 3-Oxooctadecanoyl-[acyl-carrier protein] + acyl carrier protein + Carbon dioxide  (cytoplasm)
   Genes: (FF32_RS02640 or FF32_RS16805) and FF32_RS11930

70. 3-oxoacyl-[acyl-carrier-protein] reductase (n-C18:0), EC 1.1.1.100
   3-Oxooctadecanoyl-[acyl-carrier protein] + proton + Nicotinamide adenine dinucleotide phosphate - reduced <=> (R)-3-Hydroxyoctadecanoyl-[acyl-carrier protein] + Nicotinamide adenine dinucleotide phosphate  (cytoplasm)
   Genes: FF32_RS16815 or FF32_RS15810

71. enoyl-[acyl-carrier-protein] reductase (NADH) (n-C18:0), EC 1.3.1.9
   proton + Nicotinamide adenine dinucleotide - reduced + trans-octadec-2-enoyl-[acyl-carrier protein] => Nicotinamide adenine dinucleotide + Octadecanoyl-ACP (n-C18:0ACP)  (cytoplasm)
   Genes: FF32_RS15850

72. enoyl-[acyl-carrier-protein] reductase (NADH) (n-C4:0), EC 1.3.1.9
   But-2-enoyl-[acyl-carrier protein] + proton + Nicotinamide adenine dinucleotide - reduced => Butyryl-ACP (n-C4:0ACP) + Nicotinamide adenine dinucleotide  (cytoplasm)
   Genes: FF32_RS15850

73. 3-oxoacyl-[acyl-carrier-protein] synthase (n-C6:0), EC 2.3.1.41
   Butyryl-ACP (n-C4:0ACP) + proton + Malonyl-[acyl-carrier protein] => 3-Oxohexanoyl-[acyl-carrier protein] + acyl carrier protein + Carbon dioxide  (cytoplasm)
   Genes: (FF32_RS11930 and (FF32_RS16805 or FF32_RS02640)) or FF32_RS06795

74. 3-oxoacyl-[acyl-carrier-protein] reductase (n-C6:0), EC 1.1.1.100
   3-Oxohexanoyl-[acyl-carrier protein] + proton + Nicotinamide adenine dinucleotide phosphate - reduced <=> (R)-3-Hydroxyhexanoyl-[acyl-carrier protein] + Nicotinamide adenine dinucleotide phosphate  (cytoplasm)
   Genes: FF32_RS15810 or FF32_RS16815

75. 4-methyl-trans-pent-2-enoyl-ACPNAD+ oxidoreductase (A-specific), EC 1.3.1.9
   4-methyl-trans-pent-2-enoyl-ACP + proton + Nicotinamide adenine dinucleotide - reduced => 4-methyl-pentanoyl-ACP + Nicotinamide adenine dinucleotide  (cytoplasm)
   Genes: FF32_RS15850

76. 4-methyl-pentanoyl-ACPmalonyl-[acyl-carrier-protein] C-acyltransferase (decarboxylating), EC 2.3.1.41
   4-methyl-pentanoyl-ACP + proton + Malonyl-[acyl-carrier protein] => 6-methyl-3-oxo-heptanoyl-ACP + acyl carrier protein + Carbon dioxide  (cytoplasm)
   Genes: FF32_RS11930 and (FF32_RS02640 or FF32_RS16805)

77. 6-methyl-3-oxo-heptanoyl-ACPNADP+ oxidoreductase, EC 1.1.1.100
   6-methyl-3-oxo-heptanoyl-ACP + proton + Nicotinamide adenine dinucleotide phosphate - reduced <=> 6-methyl-3-hydroxy-heptanoyl-ACP + Nicotinamide adenine dinucleotide phosphate  (cytoplasm)
   Genes: FF32_RS16815 or FF32_RS15810

78. enoyl-[acyl-carrier-protein] reductase (NADH) (n-C6:0), EC 1.3.1.9
   proton + Nicotinamide adenine dinucleotide - reduced + trans-Hex-2-enoyl-[acyl-carrier protein] => Hexanoyl-ACP (n-C6:0ACP) + Nicotinamide adenine dinucleotide  (cytoplasm)
   Genes: FF32_RS15850

79. 3-oxoacyl-[acyl-carrier-protein] synthase (n-C8:0), EC 2.3.1.41
   proton + Hexanoyl-ACP (n-C6:0ACP) + Malonyl-[acyl-carrier protein] => 3-Oxooctanoyl-[acyl-carrier protein] + acyl carrier protein + Carbon dioxide  (cytoplasm)
   Genes: (FF32_RS11930 and (FF32_RS02640 or FF32_RS16805)) or FF32_RS06795

80. 3-oxoacyl-[acyl-carrier-protein] reductase (n-C8:0), EC 1.1.1.100
   3-Oxooctanoyl-[acyl-carrier protein] + proton + Nicotinamide adenine dinucleotide phosphate - reduced <=> (R)-3-Hydroxyoctanoyl-[acyl-carrier protein] + Nicotinamide adenine dinucleotide phosphate  (cytoplasm)
   Genes: FF32_RS16815 or FF32_RS15810

81. 6-methyl-trans-hept-2-enoyl-ACPNAD+ oxidoreductase (A-specific), EC 1.3.1.9
   6-methyl-trans-hept-2-enoyl-ACP + proton + Nicotinamide adenine dinucleotide - reduced => 6-methyl-heptanoyl-ACP + Nicotinamide adenine dinucleotide  (cytoplasm)
   Genes: FF32_RS15850

82. 6-methyl-heptanoyl-ACPmalonyl-[acyl-carrier-protein] C-acyltransferase (decarboxylating), EC 2.3.1.41
   6-methyl-heptanoyl-ACP + proton + Malonyl-[acyl-carrier protein] => 8-methyl-3-oxo-nonanoyl-ACP + acyl carrier protein + Carbon dioxide  (cytoplasm)
   Genes: (FF32_RS16805 or FF32_RS02640) and FF32_RS11930

83. 8-methyl-3-oxo-nonanoyl-ACPNADP+ oxidoreductase, EC 1.1.1.100
   8-methyl-3-oxo-nonanoyl-ACP + proton + Nicotinamide adenine dinucleotide phosphate - reduced <=> 8-methyl-3-hydroxy-nonanoyl-ACP + Nicotinamide adenine dinucleotide phosphate  (cytoplasm)
   Genes: FF32_RS15810 or FF32_RS16815

84. enoyl-[acyl-carrier-protein] reductase (NADH) (n-C8:0), EC 1.3.1.9
   proton + Nicotinamide adenine dinucleotide - reduced + trans-Oct-2-enoyl-[acyl-carrier protein] => Nicotinamide adenine dinucleotide + Octanoyl-ACP (n-C8:0ACP)  (cytoplasm)
   Genes: FF32_RS15850

85. 3-oxoacyl-[acyl-carrier-protein] synthase (n-C10:0), EC 2.3.1.41
   proton + Malonyl-[acyl-carrier protein] + Octanoyl-ACP (n-C8:0ACP) => 3-Oxodecanoyl-[acyl-carrier protein] + acyl carrier protein + Carbon dioxide  (cytoplasm)
   Genes: ((FF32_RS02640 or FF32_RS16805) and FF32_RS11930) or FF32_RS06795

86. 3-oxoacyl-[acyl-carrier-protein] reductase (n-C10:0), EC 1.1.1.100
   3-Oxodecanoyl-[acyl-carrier protein] + proton + Nicotinamide adenine dinucleotide phosphate - reduced <=> (R)-3-Hydroxydecanoyl-[acyl-carrier protein] + Nicotinamide adenine dinucleotide phosphate  (cytoplasm)
   Genes: FF32_RS16815 or FF32_RS15810

87. 8-methyl-trans-non-2-enoyl-ACPNAD+ oxidoreductase (A-specific), EC 1.3.1.9
   8-methyl-trans-non-2-enoyl-ACP + proton + Nicotinamide adenine dinucleotide - reduced => 8-methyl-nonanoyl-ACP + Nicotinamide adenine dinucleotide  (cytoplasm)
   Genes: FF32_RS15850

88. 8-methyl-nonanoyl-ACPmalonyl-[acyl-carrier-protein] C-acyltransferase (decarboxylating), EC 2.3.1.41
   8-methyl-nonanoyl-ACP + proton + Malonyl-[acyl-carrier protein] => 10-methyl-3-oxo-undecanoyl-ACP + acyl carrier protein + Carbon dioxide  (cytoplasm)
   Genes: (FF32_RS02640 or FF32_RS16805) and FF32_RS11930

89. 10-methyl-3-oxo-undecanoyl-ACPNADP+ oxidoreductase, EC 1.1.1.100
   10-methyl-3-oxo-undecanoyl-ACP + proton + Nicotinamide adenine dinucleotide phosphate - reduced <=> 10-methyl-3-hydroxy-undecanoyl-ACP + Nicotinamide adenine dinucleotide phosphate  (cytoplasm)
   Genes: FF32_RS15810 or FF32_RS16815

90. 3-hydroxyacyl-CoA dehydratase (3-hydroxyisobutyryl-CoA), EC 4.2.1.17
   2-Methylprop-2-enoyl-CoA + Water => (S)-3-Hydroxyisobutyryl-CoA  (cytoplasm)
   Genes: FF32_RS05075 or FF32_RS12170 or FF32_RS04435

91. 3-hydroxyacyl-CoA ((R)-3-hydroxybutanoyl-CoA), EC 4.2.1.55
   (R)-3-hydroxybutanoyl-CoA(4-) <=> crotonoyl-CoA(4-) + Water  (cytoplasm)
   Genes: FF32_RS10595

92. 3-hydroxyacyl-CoA dehydratase (3-hydroxybutanoyl-CoA), EC 4.2.1.17
   (S)-3-hydroxybutanoyl-CoA(4-) <=> crotonoyl-CoA(4-) + Water  (cytoplasm)
   Genes: FF32_RS04435 or FF32_RS12170 or FF32_RS05075

93. 2-Methylprop-2-enoyl-CoA (2-Methylbut-2-enoyl-CoA), EC 4.2.1.17
   2-methylcrotonoyl-CoA(4-) + Water <=> (2S,3S)-3-hydroxy-2-methylbutanoyl-CoA(4-)  (cytoplasm)
   Genes: FF32_RS12170 or FF32_RS05075 or FF32_RS04435

94. 3-hydroxyacyl-CoA dehydrogenase (2-Methylacetoacetyl-CoA), EC 1.1.1.35
   (2S,3S)-3-hydroxy-2-methylbutanoyl-CoA(4-) + Nicotinamide adenine dinucleotide <=> 2-methylacetoacetyl-CoA(4-) + proton + Nicotinamide adenine dinucleotide - reduced  (cytoplasm)
   Genes: unknown gene and (FF32_RS12170 or FF32_RS17635 or FF32_RS17640 or FF32_RS12045)

95. Fatty-Acid- Coenzyme A Ligase (Tetradecanoate), EC 6.2.1.3
   ATP + Coenzyme A + tetradecanoate (n-C14:0) => AMP + Diphosphate + Tetradecanoyl-CoA (n-C14:0CoA)  (cytoplasm)
   Genes: FF32_RS12120 or FF32_RS09855 or FF32_RS10585 or FF32_RS11920 or FF32_RS16535

96. C160 Fatty Acid Activation, EC 6.2.1.3
   ATP + Coenzyme A + Hexadecanoate (n-C16:0) => AMP + Palmitoyl-CoA (n-C16:0CoA) + Diphosphate  (cytoplasm)
   Genes: FF32_RS11920 or FF32_RS09855 or FF32_RS12120 or FF32_RS10585 or FF32_RS16535

97. Fatty-Acid- Coenzyme A Ligase (Hexadecenoate)
   ATP + Coenzyme A + Hexadecenoate (n-C16:1) <=> AMP + Hexadecenoyl-CoA (n-C16:1CoA) + Diphosphate  (cytoplasm)
   Genes: FF32_RS11920 or FF32_RS10585 or FF32_RS12120 or FF32_RS09855 or FF32_RS16535

98. C180 Fatty Acid Activation, EC 6.2.1.3
   ATP + Coenzyme A + octadecanoate (n-C18:0) => AMP + Diphosphate + Stearoyl-CoA (n-C18:0CoA)  (cytoplasm)
   Genes: FF32_RS12120 or FF32_RS09855 or FF32_RS10585 or FF32_RS11920 or FF32_RS16535

99. C181 Fatty Acid Activation, EC 6.2.1.3
   ATP + Coenzyme A + octadecenoate (n-C18:1) => AMP + Octadecenoyl-CoA (n-C18:1CoA) + Diphosphate  (cytoplasm)
   Genes: FF32_RS16535 or FF32_RS10585 or FF32_RS12120 or FF32_RS09855 or FF32_RS11920

100. fatty-acid--CoA ligase (ANTEISO15), EC 6.2.1.3
   ATP + Coenzyme A + Fatty acid (Anteiso-C15:0) <=> fa4coa,Anteiso-C15:0 CoA Anteisopentadecanoyl-CoA + AMP + Diphosphate  (cytoplasm)
   Genes: FF32_RS10585 or FF32_RS09855 or FF32_RS12120 or FF32_RS11920 or FF32_RS16535

101. fatty-acid--CoA ligase (ANTEISO17), EC 6.2.1.3
   ATP + Coenzyme A + Fatty acid (Anteiso-C17:0) <=> fa12coa,Anteiso-C17:0 CoA Anteisoheptadecanoyl-CoA + AMP + Diphosphate  (cytoplasm)
   Genes: FF32_RS10585 or FF32_RS12120 or FF32_RS09855 or FF32_RS11920 or FF32_RS16535

102. fatty-acid--CoA ligase (ISO14), EC 6.2.1.3
   ATP + Coenzyme A + Fatty acid (Iso-C14:0) <=> AMP + fa1coa,Iso-C14:0 CoA Isotetradecanoyl-CoA + Diphosphate  (cytoplasm)
   Genes: FF32_RS11920 or FF32_RS10585 or FF32_RS12120 or FF32_RS09855 or FF32_RS16535

103. fatty-acid--CoA ligase (ISO15), EC 6.2.1.3
   ATP + Coenzyme A + Fatty acid (Iso-C15:0) <=> AMP + fa3coa,Iso-C15:0 CoA Isopentadecanoyl-CoA + Diphosphate  (cytoplasm)
   Genes: FF32_RS16535 or FF32_RS10585 or FF32_RS12120 or FF32_RS09855 or FF32_RS11920

104. fatty-acid--CoA ligase (ISO16), EC 6.2.1.3
   ATP + Coenzyme A + Fatty acid (iso-C16:0) <=> AMP + fa6coa,Iso-C16:0 CoA Isohexadecanoyl-CoA + Diphosphate  (cytoplasm)
   Genes: FF32_RS11920 or FF32_RS10585 or FF32_RS12120 or FF32_RS09855 or FF32_RS16535

105. fatty-acid--CoA ligase (ISO17), EC 6.2.1.3
   ATP + Coenzyme A + Fatty acid (Iso-C17:0) <=> AMP + fa11coa, Iso-C17:0 CoA Isoheptadecanoyl-CoA + Diphosphate  (cytoplasm)
   Genes: FF32_RS11920 or FF32_RS10585 or FF32_RS12120 or FF32_RS09855 or FF32_RS16535

106. 3-hydroxyacyl-CoA dehydrogenase (acetoacetyl-CoA), EC 1.1.1.35
   Acetoacetyl-CoA + proton + Nicotinamide adenine dinucleotide - reduced <=> (S)-3-hydroxybutanoyl-CoA(4-) + Nicotinamide adenine dinucleotide  (cytoplasm)
   Genes: unknown gene and (FF32_RS12045 or FF32_RS17640 or FF32_RS17635 or FF32_RS12170)

107. 3-hydroxyacyl-CoA dehydrogenase (3-oxohexanoyl-CoA), EC 1.1.1.35
   3-Oxohexanoyl-CoA + proton + Nicotinamide adenine dinucleotide - reduced <=> (S)-3-Hydroxyhexanoyl-CoA + Nicotinamide adenine dinucleotide  (cytoplasm)
   Genes: (FF32_RS17635 or FF32_RS12170 or FF32_RS12045 or FF32_RS17640) and unknown gene

108. 3-hydroxyacyl-CoA dehydrogenase (3-oxooctanoyl-CoA), EC 1.1.1.35
   3-Oxooctanoyl-CoA + proton + Nicotinamide adenine dinucleotide - reduced <=> (S)-3-Hydroxyoctanoyl-CoA + Nicotinamide adenine dinucleotide  (cytoplasm)
   Genes: unknown gene and (FF32_RS17640 or FF32_RS12045 or FF32_RS12170 or FF32_RS17635)

109. 3-hydroxyacyl-CoA dehydratase (3-hydroxyoctanoyl-CoA), EC 4.2.1.17
   (S)-3-Hydroxyoctanoyl-CoA <=> Water + trans-Oct-2-enoyl-CoA  (cytoplasm)
   Genes: FF32_RS04435 or FF32_RS05075 or FF32_RS12170

110. acyl-CoA dehydrogenase (octanoyl-CoA), reversed, EC 1.3.8.7, 1.3.8.8
   proton + Nicotinamide adenine dinucleotide - reduced + trans-Oct-2-enoyl-CoA => Nicotinamide adenine dinucleotide + Octanoyl-CoA (n-C8:0CoA)  (cytoplasm)
   Genes: FF32_RS16130

111. 3-hydroxyacyl-CoA dehydrogenase (3-oxodecanoyl-CoA), EC 1.1.1.35
   3-Oxodecanoyl-CoA + proton + Nicotinamide adenine dinucleotide - reduced <=> (S)-3-Hydroxydecanoyl-CoA + Nicotinamide adenine dinucleotide  (cytoplasm)
   Genes: unknown gene and (FF32_RS12045 or FF32_RS17640 or FF32_RS17635 or FF32_RS12170)

112. 3-hydroxyacyl-CoA dehydratase (3-hydroxydecanoyl-CoA), EC 4.2.1.17
   (S)-3-Hydroxydecanoyl-CoA <=> trans-Dec-2-enoyl-CoA + Water  (cytoplasm)
   Genes: FF32_RS12170 or FF32_RS05075 or FF32_RS04435

113. acyl-CoA dehydrogenase (decanoyl-CoA), reversed, EC 1.3.8.7, 1.3.8.8
   trans-Dec-2-enoyl-CoA + proton + Nicotinamide adenine dinucleotide - reduced => Decanoyl-CoA (n-C10:0CoA) + Nicotinamide adenine dinucleotide  (cytoplasm)
   Genes: FF32_RS16130

114. 3-hydroxyacyl-CoA dehydrogenase (3-oxododecanoyl-CoA), EC 1.1.1.35
   3-Oxododecanoyl-CoA + proton + Nicotinamide adenine dinucleotide - reduced <=> (S)-3-Hydroxydodecanoyl-CoA + Nicotinamide adenine dinucleotide  (cytoplasm)
   Genes: (FF32_RS12045 or FF32_RS17640 or FF32_RS17635 or FF32_RS12170) and unknown gene

115. 3-hydroxyacyl-CoA dehydratase (3-hydroxydodecanoyl-CoA), EC 4.2.1.17
   (S)-3-Hydroxydodecanoyl-CoA <=> trans-Dodec-2-enoyl-CoA + Water  (cytoplasm)
   Genes: FF32_RS05075 or FF32_RS12170 or FF32_RS04435

116. acyl-CoA dehydrogenase (dodecanoyl-CoA), reversed, EC 1.3.8.7, 1.3.8.8
   trans-Dodec-2-enoyl-CoA + proton + Nicotinamide adenine dinucleotide - reduced => Dodecanoyl-CoA (n-C12:0CoA) + Nicotinamide adenine dinucleotide  (cytoplasm)
   Genes: FF32_RS16130

117. 3-hydroxyacyl-CoA dehydrogenase (3-oxotetradecanoyl-CoA), EC 1.1.1.35
   3-Oxotetradecanoyl-CoA + proton + Nicotinamide adenine dinucleotide - reduced <=> (S)-3-Hydroxytetradecanoyl-CoA + Nicotinamide adenine dinucleotide  (cytoplasm)
   Genes: unknown gene and (FF32_RS17640 or FF32_RS12045 or FF32_RS12170 or FF32_RS17635)

118. 3-hydroxyacyl-CoA dehydratase (3-hydroxytetradecanoyl-CoA), EC 4.2.1.17
   (S)-3-Hydroxytetradecanoyl-CoA <=> Water + trans-Tetradec-2-enoyl-CoA  (cytoplasm)
   Genes: FF32_RS12170 or FF32_RS05075 or FF32_RS04435

119. acyl-CoA dehydrogenase (tetradecanoyl-CoA), reversed, EC 1.3.8.7, 1.3.8.8
   proton + Nicotinamide adenine dinucleotide - reduced + trans-Tetradec-2-enoyl-CoA => Nicotinamide adenine dinucleotide + Tetradecanoyl-CoA (n-C14:0CoA)  (cytoplasm)
   Genes: FF32_RS16130

120. 3-hydroxyacyl-CoA dehydrogenase (3-oxohexadecanoyl-CoA), EC 1.1.1.35
   3-oxopalmitoyl-CoA(4-) + proton + Nicotinamide adenine dinucleotide - reduced <=> (S)-3-Hydroxyhexadecanoyl-CoA + Nicotinamide adenine dinucleotide  (cytoplasm)
   Genes: unknown gene and (FF32_RS17635 or FF32_RS12170 or FF32_RS12045 or FF32_RS17640)

121. 3-hydroxyacyl-CoA dehydratase (3-hydroxyhexadecanoyl-CoA), EC 4.2.1.17
   (S)-3-Hydroxyhexadecanoyl-CoA <=> Water + trans-Hexadec-2-enoyl-CoA  (cytoplasm)
   Genes: FF32_RS12170 or FF32_RS05075 or FF32_RS04435

122. acyl-CoA dehydrogenase (hexadecanoyl-CoA), irreversible, EC 1.3.8.7, 1.3.8.8
   proton + trans-Hexadec-2-enoyl-CoA + Nicotinamide adenine dinucleotide - reduced => Nicotinamide adenine dinucleotide + Palmitoyl-CoA (n-C16:0CoA)  (cytoplasm)
   Genes: FF32_RS16130

123. 3-hydroxyadipyl-CoA dehydrogenase (NADH), EC 1.1.1.35
   (3S)-3-Hydroxyadipyl-CoA + Nicotinamide adenine dinucleotide => proton + Nicotinamide adenine dinucleotide - reduced + 3-Oxoadipyl-CoA  (cytoplasm)
   Genes: unknown gene and (FF32_RS17635 or FF32_RS12170 or FF32_RS12045 or FF32_RS17640)

124. beta-ketoacyl-ACP synthase, EC 2.3.1.41
   Acetyl-ACP + proton + Malonyl-[acyl-carrier protein] => acyl carrier protein + Acetoacetyl-ACP + Carbon dioxide  (cytoplasm)
   Genes: ((FF32_RS02640 or FF32_RS16805) and FF32_RS11930) or FF32_RS06795

125. 3-oxoacyl-[acyl-carrier-protein] reductase (n-C4:0), EC 1.1.1.100
   Acetoacetyl-ACP + proton + Nicotinamide adenine dinucleotide phosphate - reduced <=> (3R)-3-Hydroxyacyl-[acyl-carrier protein] + Nicotinamide adenine dinucleotide phosphate  (cytoplasm)
   Genes: FF32_RS15810 or FF32_RS16815

Genes: FF32_RS16815, FF32_RS15810, FF32_RS02640, FF32_RS16805, FF32_RS11930, FF32_RS06795, FF32_RS16130, FF32_RS15850, FF32_RS04435, FF32_RS12170, FF32_RS05075, FF32_RS10595, FF32_RS12120, FF32_RS09855, FF32_RS10585, FF32_RS11920, FF32_RS16535, FF32_RS12045, FF32_RS17640, FF32_RS17635